# Cationic antimicrobial peptide (CAMP) resistance - Pseudodesulfovibrio portus
KEGG pathway ppor01503
Organism: Pseudodesulfovibrio portus (Prokaryotes > Bacteria > Thermodesulfobacteriota > Pseudodesulfovibrio)
Genes are placed on KEGG's reference pathway by orthology. The organism may not use every step.
Class: Human Diseases > Drug resistance: antimicrobial

Interactions and regulation (reference wiring, genes placed by orthology):
- Key: -> activation, -| inhibition, => induced expression, =| repressed expression, --- binding, -+- dissociation, ..> indirect effect, -/- lost interaction, ... state change.
- lpxA -> KDO2-lipid A

Genes:
- JCM14722_26130: peptidase [K04771; EC 3.4.21.107]
- JCM14722_20730: peptidyl-prolyl cis-trans isomerase [K03767; EC 5.2.1.8]
- JCM14722_04950: transporter [K12340]
- lpxA (JCM14722_03750): acyl-[acyl-carrier-protein]--UDP-N-acetylglucosamine O-acyltransferase [K00677; EC 2.3.1.129]
